Organism: Pseudidiomarina marina. Proteins placed by automatic annotation (unreviewed entries).

Sub-pathway: glycine from L-serine
Step 1 of 1: glycine hydroxymethyltransferase (EC 2.1.2.1). Genes: glyA (CWI76_04255, A0A432YKV4)
  (6R)-5,10-methylene-5,6,7,8-tetrahydrofolate + glycine + H2O = (6S)-5,6,7,8-tetrahydrofolate + L-serine [RHEA:15481]

Pathway: glycine biosynthesis (amino-acid biosynthesis) in Pseudidiomarina marina.
